Pathway: Prodigiosin biosynthesis - Nocardia terpenica
KEGG pathway ntp00333
Organism: Nocardia terpenica (Prokaryotes > Bacteria > Actinomycetota > Nocardia)
Derived from the reference map by orthology, which does not show that the pathway is active here.
Class: Metabolism > Biosynthesis of other secondary metabolites

Prodiginines are red-pigmented natural antibiotics that are produced as secondary metabolites and have received renewed attention because of potential clinical interests. In Serratia sp. or actinomycetes such as Streptomyces coelicolor, the tripyrrole molecules of prodigiosin and undecylprodigiosin are formed by the condensation of 4-methoxy-2,2'-bipyrrole-5-carbaldehyde and either 2-methyl-3-n-amyl-pyrrole or 2-undecylpyrrole. The Serratia pig gene cluster and the Streptomyces red gene cluster responsible for these biosynthesis pathways have been identified.

Undecylprodigiosin biosynthesis, L-proline => undecylprodigiosin (module M00838, partly present):
Step 1: L-Proline => L-Prolyl-[pcp]. L-Proline + Peptidyl-carrier protein + ATP <=> L-Prolyl-[pcp] + AMP + Diphosphate (R06746, EC 6.2.1.53). Catalysed by L-proline---[L-prolyl-carrier protein] ligase: CRH09_26890; peptidyl carrier protein: CRH09_26900.
Step 2: L-Prolyl-[pcp] => Pyrrole-2-carbonyl-[pcp]. L-Prolyl-[pcp] + 2 Electron-transferring flavoprotein <=> Pyrrole-2-carbonyl-[pcp] + 2 Reduced electron-transferring flavoprotein (R06747, EC 1.3.8.14). Catalysed by L-prolyl-PCP dehydrogenase: CRH09_26870.
Step 3: Pyrrole-2-carbonyl-[pcp] => Pyrrolyl-2-carboxyl-S-[acyl-carrier protein]. Pyrrole-2-carbonyl-[pcp] + Acyl-carrier protein <=> Pyrrolyl-2-carboxyl-S-[acyl-carrier protein] + Peptidyl-carrier protein (R11665, EC 2.3.1.-). Catalysed by beta-ketoacyl ACP synthase: CRH09_26875.
Step 4: Pyrrolyl-2-carboxyl-S-[acyl-carrier protein] => 4-Hydroxy-2,2'-bipyrrole-5-methanol. Pyrrolyl-2-carboxyl-S-[acyl-carrier protein] + Malonyl-CoA + L-Serine <=> 4-Hydroxy-2,2'-bipyrrole-5-methanol + CoA + Acyl-carrier protein + 2 CO2 + H2O (R11667). Catalysed by 4-hydroxy-2,2'-bipyrrole-5-methanol synthase: CRH09_26895.
Step 5: 4-Hydroxy-2,2'-bipyrrole-5-methanol => 4-Hydroxy-2,2'-bipyrrole-5-carbaldehyde. 4-Hydroxy-2,2'-bipyrrole-5-methanol + NADP+ <=> 4-Hydroxy-2,2'-bipyrrole-5-carbaldehyde + NADPH + H+ (R11668). Catalysed by 4-hydroxy-2,2'-bipyrrole-5-methanol dehydrogenase: CRH09_26850. Alternatively: 4-Hydroxy-2,2'-bipyrrole-5-methanol + NAD+ <=> 4-Hydroxy-2,2'-bipyrrole-5-carbaldehyde + NADH + H+ (R11669). Catalysed by 4-hydroxy-2,2'-bipyrrole-5-methanol dehydrogenase: CRH09_26850.
Step 6: 4-Hydroxy-2,2'-bipyrrole-5-carbaldehyde => 4-Methoxy-2,2'-bipyrrole-5-carbaldehyde. 4-Hydroxy-2,2'-bipyrrole-5-carbaldehyde + S-Adenosyl-L-methionine <=> 4-Methoxy-2,2'-bipyrrole-5-carbaldehyde + S-Adenosyl-L-homocysteine (R11670, EC 2.1.1.-). Catalysed by 4-hydroxy-2,2'-bipyrrole-5-carbaldehyde O-methyltransferase: CRH09_26885.
Step 7: New starting compound: Dodecanoyl-[acyl-carrier protein] => Dodecanoic acid. Reaction R04014. No gene is listed for this step.
Step 8: Dodecanoic acid => 4-Keto-2-undecylpyrroline. Reaction R11664. No gene is listed for this step.
Step 9: 4-Keto-2-undecylpyrroline => 2-Undecylpyrrole. Reaction R11663 or R11666. No gene is listed for this step.
Step 10: 4-Methoxy-2,2'-bipyrrole-5-carbaldehyde + 2-Undecylpyrrole => Undecylprodigiosin. 4-Methoxy-2,2'-bipyrrole-5-carbaldehyde + 2-Undecylpyrrole + ATP <=> Undecylprodigiosin + ADP + Orthophosphate (R11673). Catalysed by prodigiosin/undecylprodigiosin synthetase: CRH09_26880.

Further reactions:
- 4-Methoxy-2,2'-bipyrrole-5-carbaldehyde + 2-Methyl-3-n-amyl-pyrrole => Prodigiosin. 4-Methoxy-2,2'-bipyrrole-5-carbaldehyde + 2-Methyl-3-n-amyl-pyrrole + ATP <=> Prodigiosin + ADP + Orthophosphate (R11662). Catalysed by prodigiosin/undecylprodigiosin synthetase: CRH09_26880.
- Malonyl-CoA => Dodecanoyl-[acyl-carrier protein]. Malonyl-CoA + Acetyl-CoA <=> Dodecanoyl-[acyl-carrier protein] (R11671). Catalysed by 3-oxoacyl-[acyl-carrier protein] reductase: CRH09_03395, CRH09_05310, CRH09_21875, CRH09_38465, CRH09_39110, CRH09_30035, CRH09_34720, CRH09_19940, CRH09_24595; [acyl-carrier-protein] S-malonyltransferase: CRH09_11640.
